AT1G06070 targets
Arabidopsis thaliana, PlantRegMap

Targets with a motif in open or footprinted chromatin (141):
ABCG25, ACT11, AGP1, AGP15, AGP21, AGP24, AT1G06840, AT1G07310, AT1G10990, AT1G11550, AT1G11560, AT1G12390, AT1G14770, AT1G16290, AT1G16480, AT1G16489, AT1G20970, AT1G26790, AT1G50100, AT1G50590, AT1G52450, AT1G61900, AT1G68580, AT1G70220, AT1G72510,
AT1G76400, AT1G76405, AT1G77480, AT1G80630, AT2G01060, AT2G01680, AT2G01820, AT2G05920, AT2G23100, AT2G25250, AT2G31010, AT2G38780, AT2G41170, AT2G41640, AT2G44310, AT2G44930, AT2G46375, AT2G46490, AT3G11415, AT3G12100, AT3G13224, AT3G29010, AT3G44160, AT3G46630, AT3G51980,
AT3G51990, AT3G55700, AT3G58640, AT3G62422, AT4G16970, AT4G22350, AT4G22360, AT4G23730, AT4G27850, AT4G28330, AT4G31408, AT4G38401, AT5G03660, AT5G14820, AT5G15620, AT5G19120, AT5G20840, AT5G22680, AT5G22690, AT5G40340, AT5G44310, AT5G45020, AT5G46325, AT5G47020, AT5G48490,
AT5G53270, AT5G56590, AT5G59732, AT5G64230, AT5G65900, ATAF2, BPS2, BRG3, BRS1, BSK10, BSL2, BZIP34, BZIP53, Cand1, CBF4, CKB4, COR413-PM1, COR413-PM2, CRCK2, CXE18, CYCP1;1, CYP705A19, CYP84A4, DMR6, DUO1,
EMB2765, ENOC, EXL2, EXL5, EXLA2, FAO3, FER, FTM1, GAPCP-2, GIP1, HIPP27, HPA1, LCBK2, LGT8, LGT9, LHY, LNG2, MAP18, MBR1, MKK6, PCAP1, PCL1, PDV1, PP2C74, PSK3,
RANGAP1, RBP-DR1, RPL4, SGR2, SK5, SPL12, SYP52, TAPX, TOM2A, TPL, TUB7, UPI, VPS25, WAKL4, WRKY11, XTH24
